MapMan bin: Protein modification > phosphorylation > TKL protein kinase superfamily > receptor-like protein kinase (RLCK-XII)
Species: Arabidopsis thaliana
Database: MapMan bin assignment (MapMan store resource 532)
Identifier: 18.4.1.42
Parent bin: Protein modification > phosphorylation > TKL protein kinase superfamily

Genes assigned to this bin (13):
AT2G17170, BSK1, BSK10, BSK11, BSK2, BSK3, BSK4, BSK5, BSK6, BSK7, BSK8, BSK9, SSP
